Organism: Corymbia citriodora

Inferred computationally, by protein orthology, from the curated rice pathway; names of forms and residue numbers follow that pathway's proteins.

Steps in order:

Step 1: Conversion of L-Val to KIV
Reaction: 2OG + L-Val => KIV + L-Glu
Compartment: mitochondrial matrix
Catalysed by: Homologues of Branched-chain amino acid aminotransferase, branched-chain-amino-acid:2-oxoglutarate transaminase activity (EC 2.6.1.42)
Where:
  2OG = 2-oxoglutarate(2-)
  L-Val = L-valine zwitterion
  KIV = 3-methyl-2-oxobutanoate
  L-Glu = L-glutamate(1-)
  Homologues of Branched-chain amino acid aminotransferase = any of gene-BT93_G0419, gene-BT93_F0529, gene-BT93_E0717
Followed by: step 2

Step 2: Conversion of KIV to ISB-CoA
Reaction: CoA-SH + KIV + NAD+ => CO2 + ISB-CoA + NADH
Compartment: mitochondrial matrix
Catalysed by: 2-oxoisovalerate dehydrogenase, obsolete branched-chain alpha-keto acid dehydrogenase activity (EC 1.2.1.25)
Where:
  CoA-SH = coenzyme A(4-)
  ISB-CoA = isobutyryl-CoA(4-)
  2-oxoisovalerate dehydrogenase = complex of Homologues of 2-oxoisovalerate dehydrogenase alpha subunit, gene-BT93_C1406
  Homologues of 2-oxoisovalerate dehydrogenase alpha subunit = any of gene-BT93_I0086, gene-BT93_L3604, gene-BT93_F3117
Followed by: step 3

Step 3: Conversion of ISB-CoA to MACR-CoA
Reaction: FAD + ISB-CoA => FADH2 + MACR-CoA
Compartment: mitochondrial matrix
Catalysed by: gene-BT93_B2113, 3-methylbutanoyl-CoA dehydrogenase activity (EC 1.3.8.4)
Where:
  MACR-CoA = methacrylyl-CoA(4-)
Followed by: step 4

Step 4: Conversion of MACR-CoA to 3-hydroxy-isobutyryl-CoA
Reaction: H2O + MACR-CoA => 3-hydroxy-isobutyryl-CoA
Compartment: mitochondrial matrix
Catalysed by: gene-BT93_D1578, enoyl-CoA hydratase activity (EC 4.2.1.17)
Where:
  3-hydroxy-isobutyryl-CoA = 3-hydroxy-2-methylpropanoyl-CoA
Followed by: step 5

Step 5: Conversion of 3-hydroxy-isobutyryl-CoA to 3-hydroxy-isobutyrate
Reaction: H2O + 3-hydroxy-isobutyryl-CoA => 3-hydroxy-isobutyrate + CoA-SH
Compartment: mitochondrial matrix
Catalysed by: Homologues of Hydroxyisobutyryl-CoA hydrolase, 3-hydroxyisobutyryl-CoA hydrolase activity (EC 3.1.2.4)
Where:
  3-hydroxy-isobutyrate = 3-hydroxyisobutyric acid
  Homologues of Hydroxyisobutyryl-CoA hydrolase = any of gene-BT93_G1989, gene-BT93_H2675, gene-BT93_C1611, gene-BT93_K1159, gene-BT93_H2672, gene-BT93_C1639
Followed by: step 6

Step 6: Conversion of 3-hydroxy-isobutyrate to methylmalonate-semialdehyde
Reaction: 3-hydroxy-isobutyrate + NAD+ => NADH + methylmalonate-semialdehyde
Compartment: mitochondrial matrix
Catalysed by: gene-BT93_L1545 [mitochondrial inner membrane], 3-hydroxyisobutyrate dehydrogenase activity (EC 1.1.1.31)
Where:
  methylmalonate-semialdehyde = (S)-methylmalonate semialdehyde
Followed by: step 7

Step 7: Conversion of methylmalonate-semialdehyde to Propionyl-CoA
Reaction: methylmalonate-semialdehyde + CoA-SH + NAD+ => PROP-CoA + CO2 + NADH
Compartment: mitochondrial matrix
Catalysed by: Homologues of Methylmalonate-semialdehyde dehydrogenase, methylmalonate-semialdehyde dehydrogenase (acylating, NAD+) activity (EC 1.2.1.27)
Where:
  PROP-CoA = propionyl-CoA(4-)
  Homologues of Methylmalonate-semialdehyde dehydrogenase = any of gene-BT93_A2192, gene-BT93_A2193

Genes (18): gene-BT93_A2192, gene-BT93_A2193, gene-BT93_B2113, gene-BT93_C1406, gene-BT93_C1611, gene-BT93_C1639, gene-BT93_D1578, gene-BT93_E0717, gene-BT93_F0529, gene-BT93_F3117, gene-BT93_G0419, gene-BT93_G1989, gene-BT93_H2672, gene-BT93_H2675, gene-BT93_I0086, gene-BT93_K1159, gene-BT93_L1545, gene-BT93_L3604

Name of the pathway: Valine degradation
Plant Reactome R-CCI-1119479; GO: L-valine catabolic process (GO:0006574)

Parent pathway: Amino acid catabolism